Pathway: Terpenoid backbone biosynthesis - Methanobrevibacter millerae
KEGG pathway mmil00900
Organism: Methanobrevibacter millerae (Prokaryotes > Archaea > Methanobacteriota > Methanobrevibacter)
The steps and any description are KEGG's general ones. This genome's genes are matched to them by orthology.
Class: Metabolism > Metabolism of terpenoids and polyketides

C5 isoprenoid biosynthesis, mevalonate pathway, archaea (module M00849, complete in this genome):
1) Acetyl-CoA <=> Acetoacetyl-CoA. 2 Acetyl-CoA <=> CoA + Acetoacetyl-CoA (R00238, EC 2.3.1.9). Catalysed by acetyl-CoA C-acetyltransferase: sm9_1472.
2) Acetoacetyl-CoA + Acetyl-CoA => (S)-3-Hydroxy-3-methylglutaryl-CoA. (S)-3-Hydroxy-3-methylglutaryl-CoA + CoA <=> Acetyl-CoA + H2O + Acetoacetyl-CoA (R01978, EC 2.3.3.10). Catalysed by hydroxymethylglutaryl-CoA synthase: sm9_1473.
3) (S)-3-Hydroxy-3-methylglutaryl-CoA => (R)-Mevalonate. (R)-Mevalonate + CoA + 2 NADP+ <=> (S)-3-Hydroxy-3-methylglutaryl-CoA + 2 NADPH + 2 H+ (R02082, EC 1.1.1.34). Catalysed by hydroxymethylglutaryl-CoA reductase (NADPH): hmgA (sm9_0824).
4) (R)-Mevalonate => (R)-5-Phosphomevalonate. ATP + (R)-Mevalonate <=> ADP + (R)-5-Phosphomevalonate (R02245, EC 2.7.1.36). Catalysed by mevalonate kinase: mvk (sm9_1641).
5) (R)-5-Phosphomevalonate => trans-Anhydromevalonate 5-phosphate. (R)-5-Phosphomevalonate <=> trans-Anhydromevalonate 5-phosphate + H2O (R12894, EC 4.2.1.182). Catalysed by phosphomecalonate degydratase small subunit: sm9_0159; phosphomecalonate degydratase large subunit: sm9_0097.
6) trans-Anhydromevalonate 5-phosphate => Isopentenyl phosphate. trans-Anhydromevalonate 5-phosphate <=> Isopentenyl phosphate + CO2 (R12895, EC 4.1.1.126). Catalysed by flavin prenyltransferase: ubiX (sm9_0817); anhydromevalonate phosphate decarboxylase: sm9_2302.
7) From the product of step 3: (R)-Mevalonate => (R)-Mevalonate 3-phosphate. Reaction R10779. No gene is listed for this step.
8) (R)-Mevalonate 3-phosphate => (R)-Mevalonate 3,5-bisphosphate. Reaction R10780. No gene is listed for this step.
9) (R)-Mevalonate 3,5-bisphosphate => Isopentenyl phosphate. Reaction R10781. No gene is listed for this step.
10) Isopentenyl phosphate => Isopentenyl diphosphate. ATP + Isopentenyl phosphate <=> ADP + Isopentenyl diphosphate (R10093, EC 2.7.4.26). Catalysed by isopentenyl phosphate kinase: sm9_1640.
11) Isopentenyl diphosphate <=> Dimethylallyl diphosphate (R01123, EC 5.3.3.2). Catalysed by isopentenyl-diphosphate Delta-isomerase: fni (sm9_1639).

C10-C20 isoprenoid biosynthesis, bacteria (module M00364, complete in this genome):
1) Dimethylallyl diphosphate + Isopentenyl diphosphate => Geranyl diphosphate. Dimethylallyl diphosphate + Isopentenyl diphosphate <=> Diphosphate + Geranyl diphosphate (R01658, EC 2.5.1.1). Catalysed by geranylgeranyl diphosphate synthase, type I: idsA (sm9_1637).
2) Geranyl diphosphate + Isopentenyl diphosphate => trans,trans-Farnesyl diphosphate. Geranyl diphosphate + Isopentenyl diphosphate <=> Diphosphate + trans,trans-Farnesyl diphosphate (R02003, EC 2.5.1.10). Catalysed by geranylgeranyl diphosphate synthase, type I: idsA.
3) trans,trans-Farnesyl diphosphate + Isopentenyl diphosphate => Geranylgeranyl diphosphate. trans,trans-Farnesyl diphosphate + Isopentenyl diphosphate <=> Diphosphate + Geranylgeranyl diphosphate (R02061, EC 2.5.1.29). Catalysed by geranylgeranyl diphosphate synthase, type I: idsA.

Further reactions:
- Geranylgeranyl diphosphate => tritrans,heptacis-Undecaprenyl diphosphate. Geranylgeranyl diphosphate + 7 Isopentenyl diphosphate <=> 7 Diphosphate + tritrans,heptacis-Undecaprenyl diphosphate (R09730, EC 2.5.1.89). Catalysed by tritrans,polycis-undecaprenyl-diphosphate synthase [geranylgeranyl-diphosphate specific]: uppS (sm9_0974).

Modules complete in this genome:
- C10-C20 isoprenoid biosynthesis, bacteria (M00364)
- C10-C20 isoprenoid biosynthesis, archaea (M00365)
- C5 isoprenoid biosynthesis, mevalonate pathway, archaea (M00849)
